One subsystem of MMR (Mouse-GEM), a genome-scale metabolic model of Mus musculus: 131 reactions and 83 genes.

reaction | equation | compartment | EC | gene rule | PMID
HMR_6992 | benzo[a]pyrene + H+ + NADPH + O2 → benzo[a]pyrene-9,10-oxide + H2O + NADP+ | cytosol | 1.14.14.1 | Cyp1a1 or Cyp1b1 or Cyp2c29 or Cyp2c50 or Cyp2c55 or Cyp2c65 or Cyp3a41a or Cyp3a57 | -
HMR_6997 | benzo[a]pyrene-9,10-oxide → 9-hydroxybenzo[a]pyrene | cytosol | - | - | -
HMR_7000 | 9-hydroxybenzo[a]pyrene + H+ + NADPH + O2 → 9-hydroxybenzo[a]pyrene-4,5-oxide + H2O + NADP+ | cytosol | 1.14.14.1 | Cyp1a1 or Cyp1b1 or Cyp2c29 or Cyp2c50 or Cyp2c55 or Cyp2c65 or Cyp3a41a or Cyp3a57 | -
HMR_6993 | benzo[a]pyrene + H+ + NADPH + O2 → benzo[a]pyrene-7,8-oxide + H2O + NADP+ | cytosol | 1.14.14.1 | Cyp1a1 or Cyp1b1 or Cyp2c29 or Cyp2c50 or Cyp2c55 or Cyp2c65 or Cyp3a41a or Cyp3a57 | -
HMR_6996 | benzo[a]pyrene-7,8-oxide + H2O ⇌ benzo[a]pyrene-7,8-diol | cytosol | 3.3.2.9 | Ephx1 | -
HMR_6998 | benzo[a]pyrene-7,8-diol + GSH → 7,8-dihydro-7-hydroxy-8-S-glutathionyl-benzo[a]pyrene + H2O | cytosol | 2.5.1.18 | Gsta13 or Gsta1 or Gsta2 or Gsta3 or Gsta4 or Gstk1 or Gstm1 or Gstm2 or Gstm3 or Gstm4 or Gstm5 or Gsto1 or Gsto2 or Gstp1 or Gstt1 or Gstt2 or Mgst1 or Mgst2 or Mgst3 | -
HMR_6999 | benzo[a]pyrene-7,8-diol + H+ + NADPH + O2 → benzo[a]pyrene-7,8-dihydrodiol-9,10-oxide + H2O + NADP+ | cytosol | 1.14.14.1 | Cyp1a1 or Cyp1b1 or Cyp2c29 or Cyp2c50 or Cyp2c55 or Cyp2c65 or Cyp3a41a or Cyp3a57 | -
HMR_6994 | benzo[a]pyrene + H+ + NADPH + O2 → benzo[a]pyrene-4,5-oxide + H2O + NADP+ | cytosol | 1.14.14.1 | Cyp1a1 or Cyp1b1 or Cyp2c29 or Cyp2c50 or Cyp2c55 or Cyp2c65 or Cyp3a41a or Cyp3a57 | -
HMR_6995 | benzo[a]pyrene-4,5-oxide + GSH → 4,5-dihydro-4-hydroxy-5-S-glutathionyl-benzo[a]pyrene | cytosol | 2.5.1.18 | Gsta13 or Gsta1 or Gsta2 or Gsta3 or Gsta4 or Gstk1 or Gstm1 or Gstm2 or Gstm3 or Gstm4 or Gstm5 or Gsto1 or Gsto2 or Gstp1 or Gstt1 or Gstt2 or Mgst1 or Mgst2 or Mgst3 | -
HMR_7001 | H+ + NADPH + naphthalene + O2 → (1R,2S)-naphthalene 1,2-oxide + H2O + NADP+ | cytosol | 1.14.14.1 | Cyp1a1 or Cyp1b1 or Cyp2c29 or Cyp2c50 or Cyp2c55 or Cyp2c65 or Cyp3a41a or Cyp3a57 | -
HMR_7003 | (1R,2S)-naphthalene 1,2-oxide + GSH → (1R)-hydroxy-(2R)-glutathionyl-1,2-dihydronaphthalene | cytosol | 2.5.1.18 | Gsta13 or Gsta1 or Gsta2 or Gsta3 or Gsta4 or Gstk1 or Gstm1 or Gstm2 or Gstm3 or Gstm4 or Gstm5 or Gsto1 or Gsto2 or Gstp1 or Gstt1 or Gstt2 or Mgst1 or Mgst2 or Mgst3 | -
HMR_7004 | (1R,2S)-naphthalene 1,2-oxide + H2O → 1,2-dihydronaphthalene-1,2-diol | cytosol | 3.3.2.9 | Ephx1 | -
HMR_7005 | 1,2-dihydronaphthalene-1,2-diol + NADP+ → H+ + NADPH + naphthalene-1,2-diol | cytosol | 1.3.1.20 | Akr1c18 or Akr1c21 or Akr1c6 or Dhdh | -
HMR_7006 | naphthalene-1,2-diol → 1,2-naphthoquinone | cytosol | - | - | -
HMR_7007 | 1,2-dihydronaphthalene-1,2-diol + H+ + NADPH + O2 → 1,2-dihydroxy-3,4-epoxy-1,2,3,4-tetrahydronaphthalene + H2O + NADP+ | cytosol | - | - | -
HMR_7008 | (1R,2S)-naphthalene 1,2-oxide → 1-naphthol | cytosol | - | - | -
HMR_7009 | 1-naphthol → 1,4-dihydroxynaphthalene | cytosol | - | - | -
HMR_7010 | 1,4-dihydroxynaphthalene → 1,4-naphthoquinone | cytosol | - | - | -
HMR_7011 | (1R,2S)-naphthalene 1,2-oxide → 2-naphthol | cytosol | - | - | -
HMR_7012 | 2-naphthol + H+ + NADPH + O2 → H2O + NADP+ + naphthalene-1,2-diol | cytosol | - | - | -
HMR_7002 | H+ + NADPH + naphthalene + O2 → (1S,2R)-naphthalene 1,2-oxide + H2O + NADP+ | cytosol | 1.14.14.1 | Cyp1a1 or Cyp1b1 or Cyp2c29 or Cyp2c50 or Cyp2c55 or Cyp2c65 or Cyp3a41a or Cyp3a57 | -
HMR_7013 | (1S,2R)-naphthalene 1,2-oxide + GSH → (1S)-hydroxy-(2S)-glutathionyl-1,2-dihydronaphthalene | cytosol | 2.5.1.18 | Gsta13 or Gsta1 or Gsta2 or Gsta3 or Gsta4 or Gstk1 or Gstm1 or Gstm2 or Gstm3 or Gstm4 or Gstm5 or Gsto1 or Gsto2 or Gstp1 or Gstt1 or Gstt2 or Mgst1 or Mgst2 or Mgst3 | -
HMR_7014 | (1S,2R)-naphthalene 1,2-oxide + H2O → 1,2-dihydronaphthalene-1,2-diol | cytosol | 3.3.2.9 | Ephx1 | -
HMR_7015 | (1S,2R)-naphthalene 1,2-oxide → 1-naphthol | cytosol | - | - | -
HMR_7016 | (1S,2R)-naphthalene 1,2-oxide → 2-naphthol | cytosol | - | - | -
HMR_7017 | aflatoxin B1 + H+ + NADPH + O2 → aflatoxin Q1 + H2O + NADP+ | cytosol | 1.14.14.1 | Cyp1a1 or Cyp1b1 or Cyp2c29 or Cyp2c50 or Cyp2c55 or Cyp2c65 or Cyp3a41a or Cyp3a57 | -
HMR_7018 | aflatoxin B1 + H+ + NADPH + O2 → aflatoxin M1 + H2O + NADP+ | cytosol | 1.14.14.1 | Cyp1a2 | -
HMR_7019 | aflatoxin M1 + H+ + NADPH + O2 → aflatoxin M1-8,9-epoxide + H2O + NADP+ | cytosol | 1.14.14.1 | Cyp1a1 or Cyp1b1 or Cyp2c29 or Cyp2c50 or Cyp2c55 or Cyp2c65 or Cyp3a41a or Cyp3a57 | -
HMR_7020 | aflatoxin B1 + H+ + NADPH + O2 → aflatoxin B1-endo-8,9-epoxide + H2O + NADP+ | cytosol | 1.14.14.1 | Cyp1a2 | -
HMR_7021 | aflatoxin B1 + H+ + NADPH + O2 → aflatoxin B1-exo-8,9-epoxide + H2O + NADP+ | cytosol | 1.14.14.1 | Cyp1a1 or Cyp1b1 or Cyp2c29 or Cyp2c50 or Cyp2c55 or Cyp2c65 or Cyp3a41a or Cyp3a57 | -
HMR_7022 | aflatoxin B1-exo-8,9-epoxide + GSH → aflatoxin B1-exo-8,9-epoxide-GSH | cytosol | 2.5.1.18 | Gsta13 or Gsta1 or Gsta2 or Gsta3 or Gsta4 or Gstk1 or Gstm1 or Gstm2 or Gstm3 or Gstm4 or Gstm5 or Gsto1 or Gsto2 or Gstp1 or Gstt1 or Gstt2 or Mgst1 or Mgst2 or Mgst3 | -
HMR_7023 | aflatoxin B1-exo-8,9-epoxide + H2O → aflatoxin B1 diol | cytosol | 3.3.2.9 | Ephx1 | -
HMR_7024 | aflatoxin B1 diol → aflatoxin B1 dialdehyde | cytosol | - | - | -
HMR_7025 | aflatoxin B1 dialdehyde → 1,2,3,4-tetrahydro-alpha,7-dihydroxy-beta-(hydroxymethyl)-9-methoxy-3,4-dioxocyclopenta[c][1]benzopyran-6-propanal | cytosol | 1.1.1.11 | Akr7a5 | -
HMR_7026 | 1,2,3,4-tetrahydro-alpha,7-dihydroxy-beta-(hydroxymethyl)-9-methoxy-3,4-dioxocyclopenta[c][1]benzopyran-6-propanal → 6-[2,3-dihydroxy-1-(hydroxymethyl)propyl]-1,2-dihydro-7-hydroxy-9-methoxy-cyclopenta[c][1]benzopyran-3,4-dione | cytosol | 1.1.1.11 | Akr7a5 | -
HMR_7027 | aflatoxin B1 dialdehyde → alpha-(1,2-dihydroxyethyl)-1,2,3,4-tetrahydro-7-hydroxy-9-methoxy-3,4-dioxocyclopenta[c][1]benzopyran-6-acetaldehyde | cytosol | 1.1.1.11 | Akr7a5 | -
HMR_7028 | alpha-(1,2-dihydroxyethyl)-1,2,3,4-tetrahydro-7-hydroxy-9-methoxy-3,4-dioxocyclopenta[c][1]benzopyran-6-acetaldehyde → 6-[2,3-dihydroxy-1-(hydroxymethyl)propyl]-1,2-dihydro-7-hydroxy-9-methoxy-cyclopenta[c][1]benzopyran-3,4-dione | cytosol | 1.1.1.11 | Akr7a5 | -
HMR_7030 | H+ + NADPH + O2 + trichloroethene → H2O + NADP+ + TAG epoxide | cytosol | 1.14.14.1 | Cyp1a1 or Cyp1b1 or Cyp2c29 or Cyp2c50 or Cyp2c55 or Cyp2c65 or Cyp3a41a or Cyp3a57 | -
HMR_7031 | TAG epoxide → dichloroacetyl chloride | cytosol | - | - | -
HMR_7032 | dichloroacetyl chloride → dichloroacetate | cytosol | - | - | -
HMR_7033 | H+ + NADPH + O2 + trichloroethene → chloral + H2O + NADP+ | cytosol | 1.14.14.1 | Cyp1a1 or Cyp1b1 or Cyp2c29 or Cyp2c50 or Cyp2c55 or Cyp2c65 or Cyp3a41a or Cyp3a57 | -
HMR_7034 | chloral + H2O → chloral hydrate | cytosol | - | - | -
HMR_7035 | chloral hydrate + NAD+ → H+ + NADH + trichloroacetate | cytosol | 1.2.1.5 | Aldh1a3 or Aldh3a1 or Aldh3b1 or Aldh3b2 | -
HMR_7037 | trichloroacetate → dichloroacetate | cytosol | - | - | -
HMR_7038 | chloral hydrate + H+ + NADH → H2O + NAD+ + trichloroethanol | cytosol | 1.1.1.1 | Adh1 or Adh4 or Adh5 or Adh6a or Adh7 | -
HMR_7036 | 2 H+ + 2 NADPH + 2 O2 + trichloroethanol → 3 H2O + 2 NADP+ + trichloroacetate | cytosol | 1.14.14.1 | Cyp1a1 or Cyp1b1 or Cyp2c29 or Cyp2c50 or Cyp2c55 or Cyp2c65 or Cyp3a41a or Cyp3a57 | -
HMR_7039 | trichloroethanol + UDP-glucuronate → trichloroethanol glucuronide + UDP | cytosol | 2.4.1.17 | Ugt1a1 or Ugt1a2 or Ugt1a5 or Ugt1a6a or Ugt1a7c or Ugt1a8 or Ugt1a9 or Ugt2a1 or Ugt2a3 or Ugt2b1 or Ugt2b34 or Ugt2b35 or Ugt2b38 or Ugt3a1 or Ugt3a2 | -
HMR_7040 | bromobenzene + H+ + NADPH + O2 → bromobenzene-3,4-oxide + H2O + NADP+ | cytosol | 1.14.14.1 | Cyp1a1 or Cyp1b1 or Cyp2c29 or Cyp2c50 or Cyp2c55 or Cyp2c65 or Cyp3a41a or Cyp3a57 | -
HMR_7041 | bromobenzene-3,4-oxide + GSH → 3,4-dihydro-3-hydroxy-4-S-glutathionyl bromobenzene | cytosol | 2.5.1.18 | Gsta13 or Gsta1 or Gsta2 or Gsta3 or Gsta4 or Gstk1 or Gstm1 or Gstm2 or Gstm3 or Gstm4 or Gstm5 or Gsto1 or Gsto2 or Gstp1 or Gstt1 or Gstt2 or Mgst1 or Mgst2 or Mgst3 | -
HMR_7042 | bromobenzene-3,4-oxide + H2O → bromobenzene-3,4-dihydrodiol | cytosol | 3.3.2.9 | Ephx1 | -
HMR_7047 | bromobenzene-3,4-dihydrodiol → 4-bromocatechol | cytosol | - | - | -
HMR_7046 | 4-bromocatechol → 4-bromo-3,5-cyclohexadiene-1,2-dione | cytosol | - | - | -
HMR_7043 | bromobenzene-3,4-oxide → 4-bromophenol | cytosol | - | - | -
HMR_7044 | 4-bromophenol + H+ + NADPH + O2 → 4-bromophenol-2,3-epoxide + H2O + NADP+ | cytosol | 1.14.14.1 | Cyp2e1 | -
HMR_7045 | 4-bromophenol-2,3-epoxide → 4-bromocatechol | cytosol | - | - | -
HMR_7048 | bromobenzene + H+ + NADPH + O2 → bromobenzene-2,3-oxide + H2O + NADP+ | cytosol | 1.14.14.1 | Cyp1a1 or Cyp1b1 or Cyp2c29 or Cyp2c50 or Cyp2c55 or Cyp2c65 or Cyp3a41a or Cyp3a57 | -
HMR_7049 | 2-bromophenol ⇌ bromobenzene-2,3-oxide | cytosol | - | - | -
HMR_7050 | bromobenzene-2,3-oxide + GSH → 2,3-dihydro-2-S-glutathionyl-3-hydroxy bromobenzene | cytosol | 2.5.1.18 | Gsta13 or Gsta1 or Gsta2 or Gsta3 or Gsta4 or Gstk1 or Gstm1 or Gstm2 or Gstm3 or Gstm4 or Gstm5 or Gsto1 or Gsto2 or Gstp1 or Gstt1 or Gstt2 or Mgst1 or Mgst2 or Mgst3 | -
HMR_7051 | bromobenzene-2,3-oxide + H2O → bromobenzene-2,3-dihydrodiol | cytosol | 3.3.2.9 | Ephx1 | -
HMR_7052 | 7,12-dimethylbenz[a]anthracene + H+ + NADPH + O2 → 1a,11b-dihydro-4,9-dimethylbenz[a]anthra[3,4-b]oxirene + H2O + NADP+ | cytosol | 1.14.14.1 | Cyp1b1 | -
HMR_7055 | 1a,11b-dihydro-4,9-dimethylbenz[a]anthra[3,4-b]oxirene + H2O → trans-3,4-dihydro-3,4-dihydroxy-7,12-dimethylbenz[a]anthracene | cytosol | 3.3.2.9 | Ephx1 | -
HMR_7056 | H+ + NADPH + O2 + trans-3,4-dihydro-3,4-dihydroxy-7,12-dimethylbenz[a]anthracene → (1aalpha,2beta,3alpha,11calpha)-1a,2,3,11c-tetrahydro-6,11-dimethylbenzo[6,7]phenanthro[3,4-b]oxirene-2,3-diol + H2O + NADP+ | cytosol | 1.14.14.1 | Cyp1a1 or Cyp1b1 or Cyp2c29 or Cyp2c50 or Cyp2c55 or Cyp2c65 or Cyp3a41a or Cyp3a57 | -
HMR_7053 | 7,12-dimethylbenz[a]anthracene + H+ + NADPH + O2 → 7-hydroxymethyl-12-methylbenz[a]anthracene + H2O + NADP+ | cytosol | 1.14.14.1 | Cyp1a1 or Cyp1b1 or Cyp2c29 or Cyp2c50 or Cyp2c55 or Cyp2c65 or Cyp3a41a or Cyp3a57 | -
HMR_7057 | 7-hydroxymethyl-12-methylbenz[a]anthracene + PAPS → 7-hydroxymethyl-12-methylbenz[a]anthracene sulfate + PAP | cytosol | 2.8.2.14 | Sult2a1 | -
HMR_7054 | 7,12-dimethylbenz[a]anthracene + H+ + NADPH + O2 → 7,12-dimethylbenz[a]anthracene 5,6-oxide + H2O + NADP+ | cytosol | 1.14.14.1 | Cyp1a1 or Cyp1b1 or Cyp2c29 or Cyp2c50 or Cyp2c55 or Cyp2c65 or Cyp3a41a or Cyp3a57 | -
HMR_7058 | 7,12-dimethylbenz[a]anthracene 5,6-oxide + H2O → trans-5,6-dihydro-5,6-dihydroxy-7,12-dimethylbenz[a]anthracene | cytosol | 3.3.2.9 | Ephx1 | -
HMR_7059 | 4-(n-nitrosomethylamino)-1-(3-pyridyl)-1-butanone + H+ + NADPH → 4-(methylnitrosamino)-1-(3-pyridyl)-1-butanol + NADP+ | cytosol | 1.1.1.146, 1.1.1.184, 1.3.1.20 | Akr1c18 or Akr1c21 or Akr1c6 or Cbr1 or Cbr3 or Dhdh or Hsd11b1 | -
HMR_7063 | 4-(methylnitrosamino)-1-(3-pyridyl)-1-butanol + H+ + NADPH + O2 → 1-(methylnitrosoamino)-4-(3-pyridinyl)-1,4-butanediol + H2O + NADP+ | cytosol | - | - | -
HMR_7073 | 1-(methylnitrosoamino)-4-(3-pyridinyl)-1,4-butanediol → 5-(3-pyridyl)-2-hydroxytetrahydrofuran + N-nitrosomethanamine | cytosol | - | - | -
HMR_7074 | 5-(3-pyridyl)-2-hydroxytetrahydrofuran → gamma-hydroxy-3-pyridinebutanoate | cytosol | - | - | -
HMR_7064 | 4-(methylnitrosamino)-1-(3-pyridyl)-1-butanol + H+ + NADPH + O2 → alpha-[3-[(hydroxymethyl)nitrosoamino]propyl]-3-pyridinemethanol + H2O + NADP+ | cytosol | - | - | -
HMR_7077 | alpha-[3-[(hydroxymethyl)nitrosoamino]propyl]-3-pyridinemethanol → alpha-[3-(nitrosoamino)propyl]-3-pyridinemethanol + formaldehyde | cytosol | - | - | -
HMR_7075 | alpha-[3-(nitrosoamino)propyl]-3-pyridinemethanol → 1-(3-pyridinyl)-1,4-butanediol + nitrogen | cytosol | - | - | -
HMR_7076 | 1-(3-pyridinyl)-1,4-butanediol → gamma-hydroxy-3-pyridinebutanoate | cytosol | - | - | -
HMR_7065 | 4-(methylnitrosamino)-1-(3-pyridyl)-1-butanol + UDP-glucuronate → 4-(methylnitrosamino)-1-(3-pyridyl)-1-butanol glucuronide + UDP | cytosol | 2.4.1.17 | Ugt1a1 or Ugt1a2 or Ugt1a5 or Ugt1a6a or Ugt1a7c or Ugt1a8 or Ugt1a9 or Ugt2a1 or Ugt2a3 or Ugt2b1 or Ugt2b34 or Ugt2b35 or Ugt2b38 or Ugt3a1 or Ugt3a2 | -
HMR_7066 | 4-(methylnitrosamino)-1-(3-pyridyl)-1-butanol + UDP-glucuronate → NNAL-N-glucuronide + UDP | cytosol | 2.4.1.17 | Ugt1a1 or Ugt1a2 or Ugt1a5 or Ugt1a6a or Ugt1a7c or Ugt1a8 or Ugt1a9 or Ugt2a1 or Ugt2a3 or Ugt2b1 or Ugt2b34 or Ugt2b35 or Ugt2b38 or Ugt3a1 or Ugt3a2 | -
HMR_7067 | 4-(methylnitrosamino)-1-(3-pyridyl)-1-butanol → 4-(methylnitrosamino)-1-(3-pyridyl-N-oxide)-1-butanol | cytosol | - | - | -
HMR_7060 | 4-(n-nitrosomethylamino)-1-(3-pyridyl)-1-butanone + H+ + NADPH + O2 → 4-[(hydroxymethyl)nitrosoamino]-1-(3-pyridinyl)-1-butanone + H2O + NADP+ | cytosol | 1.14.14.1 | Cyp1a1 or Cyp1b1 or Cyp2c29 or Cyp2c50 or Cyp2c55 or Cyp2c65 or Cyp3a41a or Cyp3a57 | -
HMR_7068 | 4-[(hydroxymethyl)nitrosoamino]-1-(3-pyridinyl)-1-butanone → 4-(nitrosoamino)-1-(3-pyridinyl)-1-butanone + formaldehyde | cytosol | - | - | -
HMR_7069 | 4-(nitrosoamino)-1-(3-pyridinyl)-1-butanone → 4-hydroxy-1-(3-pyridinyl)-1-butanone + nitrogen | cytosol | - | - | -
HMR_7070 | 4-hydroxy-1-(3-pyridinyl)-1-butanone → 3-succinoylpyridine | cytosol | - | - | -
HMR_7061 | 4-(n-nitrosomethylamino)-1-(3-pyridyl)-1-butanone + H+ + NADPH + O2 → 4-hydroxy-4-(methylnitrosoamino)-1-(3-pyridinyl)-1-butanone + H2O + NADP+ | cytosol | 1.14.14.1 | Cyp2a4 or Cyp2a5 or Cyp2d22 or Cyp2e1 | -
HMR_7071 | 4-hydroxy-4-(methylnitrosoamino)-1-(3-pyridinyl)-1-butanone → 4-oxo-1-(3-pyridyl)-1-butanone + N-nitrosomethanamine | cytosol | - | - | -
HMR_7072 | 4-oxo-1-(3-pyridyl)-1-butanone → 3-succinoylpyridine | cytosol | - | - | -
HMR_7062 | 4-(n-nitrosomethylamino)-1-(3-pyridyl)-1-butanone → 4-(methylnitrosamino)-1-(1-oxido-3-pyridinyl)-1-butanone | cytosol | - | - | -
HMR_7078 | 1-nitronaphthalene + H+ + NADPH + O2 → 1-nitronaphthalene-5,6-oxide + H2O + NADP+ | cytosol | 1.14.14.1 | Cyp1a1 or Cyp1b1 or Cyp2c29 or Cyp2c50 or Cyp2c55 or Cyp2c65 or Cyp3a41a or Cyp3a57 | -
HMR_7079 | 1-nitronaphthalene-5,6-oxide + GSH → 1-nitro-5-hydroxy-6-glutathionyl-5,6-dihydronaphthalene | cytosol | 2.5.1.18 | Gsta13 or Gsta1 or Gsta2 or Gsta3 or Gsta4 or Gstk1 or Gstm1 or Gstm2 or Gstm3 or Gstm4 or Gstm5 or Gsto1 or Gsto2 or Gstp1 or Gstt1 or Gstt2 or Mgst1 or Mgst2 or Mgst3 | -
HMR_7080 | 1-nitronaphthalene-5,6-oxide + GSH → 1-nitro-5-glutathionyl-6-hydroxy-5,6-dihydronaphthalene | cytosol | 2.5.1.18 | Gsta13 or Gsta1 or Gsta2 or Gsta3 or Gsta4 or Gstk1 or Gstm1 or Gstm2 or Gstm3 or Gstm4 or Gstm5 or Gsto1 or Gsto2 or Gstp1 or Gstt1 or Gstt2 or Mgst1 or Mgst2 or Mgst3 | -
HMR_7081 | 1-nitronaphthalene-5,6-oxide + H2O → 1-nitro-5,6-dihydroxy-dihydronaphthalene | cytosol | 3.3.2.9 | Ephx1 | -
HMR_7082 | 1-nitronaphthalene + H+ + NADPH + O2 → 1-nitronaphthalene-7,8-oxide + H2O + NADP+ | cytosol | 1.14.14.1 | Cyp1a1 or Cyp1b1 or Cyp2c29 or Cyp2c50 or Cyp2c55 or Cyp2c65 or Cyp3a41a or Cyp3a57 | -
HMR_7083 | 1-nitronaphthalene-7,8-oxide + GSH → 1-nitro-7-hydroxy-8-glutathionyl-7,8-dihydronaphthalene | cytosol | 2.5.1.18 | Gsta13 or Gsta1 or Gsta2 or Gsta3 or Gsta4 or Gstk1 or Gstm1 or Gstm2 or Gstm3 or Gstm4 or Gstm5 or Gsto1 or Gsto2 or Gstp1 or Gstt1 or Gstt2 or Mgst1 or Mgst2 or Mgst3 | -
HMR_7084 | 1-nitronaphthalene-7,8-oxide + GSH → 1-nitro-7-glutathionyl-8-hydroxy-7,8-dihydronaphthalene | cytosol | 2.5.1.18 | Gsta13 or Gsta1 or Gsta2 or Gsta3 or Gsta4 or Gstk1 or Gstm1 or Gstm2 or Gstm3 or Gstm4 or Gstm5 or Gsto1 or Gsto2 or Gstp1 or Gstt1 or Gstt2 or Mgst1 or Mgst2 or Mgst3 | -
HMR_7085 | 1-nitronaphthalene → 1-nitrosonaphthalene | cytosol | - | - | -
HMR_7086 | 1-nitrosonaphthalene → N-hydroxy-1-aminonaphthalene | cytosol | - | - | -
HMR_7087 | N-hydroxy-1-aminonaphthalene → 1-naphthylamine | cytosol | - | - | -
HMR_7088 | 1,1-dichloroethylene + H+ + NADPH + O2 → 2,2-dichloroacetaldehyde + H2O + NADP+ | cytosol | 1.14.14.1 | Cyp1a1 or Cyp1b1 or Cyp2c29 or Cyp2c50 or Cyp2c55 or Cyp2c65 or Cyp3a41a or Cyp3a57 | -
HMR_7089 | 2,2-dichloroacetaldehyde + GSH → S-(2,2-dichloro-1-hydroxy)ethyl glutathione | cytosol | 2.5.1.18 | Gsta13 or Gsta1 or Gsta2 or Gsta3 or Gsta4 or Gstk1 or Gstm1 or Gstm2 or Gstm3 or Gstm4 or Gstm5 or Gsto1 or Gsto2 or Gstp1 or Gstt1 or Gstt2 or Mgst1 or Mgst2 or Mgst3 | -
HMR_7090 | 2,2-dichloroacetaldehyde + H2O → 2,2-dichloro-1,1-ethanediol | cytosol | - | - | -
HMR_7091 | 1,1-dichloroethylene + H+ + NADPH + O2 → 1,1-dichloroethylene epoxide + H2O + NADP+ | cytosol | 1.14.14.1 | Cyp1a1 or Cyp1b1 or Cyp2c29 or Cyp2c50 or Cyp2c55 or Cyp2c65 or Cyp3a41a or Cyp3a57 | -
HMR_7092 | 1,1-dichloroethylene epoxide + GSH → 2-(S-glutathionyl)acetyl chloride + hydrochloride | cytosol | 2.5.1.18 | Gsta13 or Gsta1 or Gsta2 or Gsta3 or Gsta4 or Gstk1 or Gstm1 or Gstm2 or Gstm3 or Gstm4 or Gstm5 or Gsto1 or Gsto2 or Gstp1 or Gstt1 or Gstt2 or Mgst1 or Mgst2 or Mgst3 | -
HMR_7093 | 2-(S-glutathionyl)acetyl chloride + GSH → 2-(S-glutathionyl)acetyl glutathione + hydrochloride | cytosol | 2.5.1.18 | Gsta13 or Gsta1 or Gsta2 or Gsta3 or Gsta4 or Gstk1 or Gstm1 or Gstm2 or Gstm3 or Gstm4 or Gstm5 or Gsto1 or Gsto2 or Gstp1 or Gstt1 or Gstt2 or Mgst1 or Mgst2 or Mgst3 | -
HMR_7095 | 2-(S-glutathionyl)acetyl glutathione + H2O → 2-S-glutathionyl acetate + GSH | cytosol | - | - | -
HMR_7029 | GSH + trichloroethene → hydrochloride + S-(1,2-dichlorovinyl)glutathione | cytosol | 2.5.1.18 | Gsta13 or Gsta1 or Gsta2 or Gsta3 or Gsta4 or Gstk1 or Gstm1 or Gstm2 or Gstm3 or Gstm4 or Gstm5 or Gsto1 or Gsto2 or Gstp1 or Gstt1 or Gstt2 or Mgst1 or Mgst2 or Mgst3 | -
HMR_7097 | chloroacetyl chloride + GSH → hydrochloride + S-(2-chloroacetyl)glutathione | cytosol | 2.5.1.18 | Gsta13 or Gsta1 or Gsta2 or Gsta3 or Gsta4 or Gstk1 or Gstm1 or Gstm2 or Gstm3 or Gstm4 or Gstm5 or Gsto1 or Gsto2 or Gstp1 or Gstt1 or Gstt2 or Mgst1 or Mgst2 or Mgst3 | -
HMR_7100 | 2-bromoacetaldehyde + GSH → hydrobromic acid + S-(formylmethyl)glutathione | cytosol | 2.5.1.18 | Gsta13 or Gsta1 or Gsta2 or Gsta3 or Gsta4 or Gstk1 or Gstm1 or Gstm2 or Gstm3 or Gstm4 or Gstm5 or Gsto1 or Gsto2 or Gstp1 or Gstt1 or Gstt2 or Mgst1 or Mgst2 or Mgst3 | -
HMR_7106 | S-(formylmethyl)glutathione → S-(2-hydroxyethyl)glutathione | cytosol | - | - | -
HMR_7103 | 1,2-dibromoethane + GSH + H+ → glutathione episulfonium ion + 2 hydrobromic acid | cytosol | - | - | -
HMR_7104 | glutathione episulfonium ion + H2O → S-(2-hydroxyethyl)glutathione | cytosol | - | - | -
HMR_7094 | 2-(S-glutathionyl)acetyl chloride + H2O → 2-S-glutathionyl acetate | cytosol | - | - | -
HMR_7096 | 1,1-dichloroethylene + H+ + NADPH + O2 → chloroacetyl chloride + H2O + NADP+ | cytosol | 1.14.14.1 | Cyp1a1 or Cyp1b1 or Cyp2c29 or Cyp2c50 or Cyp2c55 or Cyp2c65 or Cyp3a41a or Cyp3a57 | -
HMR_7098 | chloroacetyl chloride + H2O → chloroacetic acid | cytosol | - | - | -
HMR_7099 | 1,2-dibromoethane + H+ + NADPH + O2 → 2-bromoacetaldehyde + H2O + hydrobromic acid + NADP+ | cytosol | 1.14.14.1 | Cyp2e1 | -
HMR_7688 | PAPS + PNP → 4-nitrophenyl-sulfate + PAP | cytosol | 2.8.2.1 | Sult1a1 | -
HMR_8032 | debrisoquin + H+ + NADPH + O2 → 4-hydroxy-debrisoquine + H2O + NADP+ | cytosol | 1.14.13.- | Cyp2c55 or Cyp2c65 | -
HMR_8034 | H+ + NADPH + O2 + PNP → 4-nitrocatechol + H2O + NADP+ | cytosol | 1.14.13.- | Cyp2e1 | -
HMR_8036 | H+ + lauric acid + NADPH + O2 → 12-hydroxydodecanoic acid + H2O + NADP+ | cytosol | 1.14.15.3 | Cyp4a10 or Cyp4a12b | -
HMR_8037 | H+ + myristic acid + NADPH + O2 → 14-hydroxytetradecanoic acid + H2O + NADP+ | cytosol | 1.14.15.3 | Cyp4a10 or Cyp4a12b | -
HMR_8038 | H+ + NADPH + O2 + palmitate → 16-hydroxyhexadecanoic acid + H2O + NADP+ | cytosol | 1.14.15.3 | Cyp4a10 or Cyp4a12b | -
HMR_8040 | coumarin + H+ + NADPH + O2 → H2O + NADP+ + umbelliferone | cytosol | 1.14.14.1 | Cyp2a4 | -
HMR_8043 | antipyrine + H+ + NADPH + 0.5 O2 → edaravone + methanol + NADP+ | cytosol | 1.14.14.1 | Cyp2c50 | -
HMR_8046 | H+ + NADPH + O2 + omeprazole → 5-hydroxy-omeprazole + H2O + NADP+ | cytosol | 1.14.13.- | Cyp2c65 | -
HMR_8049 | H+ + NADPH + O2 + paclitaxel → 6-hydroxypaclitaxel + H2O + NADP+ | cytosol | 1.14.14.1 | Cyp2c29 | -
HMR_8052 | H+ + NADPH + O2 + tolbutamide → 4-hydroxy-tolbutamide + H2O + NADP+ | cytosol | 1.14.13.- | Cyp2c55 | -
HMR_8055 | H+ + NADPH + nifedipine + O2 → H2O + hydroxy-nifedipine + NADP+ | cytosol | 1.14.13.32 | - | -
HMR_8059 | ebastine + H+ + NADPH + O2 → H2O + hydroxylated-ebastine + NADP+ | endoplasmic reticulum | 1.14.14.1 | Cyp4f14 | -
HMR_8596 | H+ + limonene + NADPH + O2 → (-)-trans-carveol + H2O + NADP+ | cytosol | 1.14.13.80 | Cyp2c55 or Cyp2c65 | -
HMR_8598 | H+ + limonene + NADPH + O2 → H2O + NADP+ + perillyl alcohol | cytosol | 1.14.13.80 | Cyp2c55 or Cyp2c65 | -
HMR_8601 | (+)-alpha-pinene + H+ + NADPH + O2 → alpha-pinene-oxide + H2O + NADP+ | cytosol | 1.14.13.80 | Cyp2c55 or Cyp2c65 | -
HMR_6535 | H+ + H2O + hypochlorite ⇌ chloride + H2O2 | cytosol | 1.11.1.7 | Epx or Lpo or Pxdn | -
HMR_6536 | H+ + hypochlorite + nitrite ⇌ H2O + nitryl-chloride | cytosol | 1.11.1.7 | Epx or Lpo or Pxdn | -
HMR_9569 | 4-nitrophenyl-phosphate + H2O → Pi + PNP | extracellular | 3.1.3.1, 3.1.3.2, 3.1.3.41 | Acp1 or Acp2 or Acp5 or Acp6 or Pxylp1 or Acp3 or Acp4 or Aldh1a3 or Aldh3b1 or Alpi or Alpl or Alppl2 | -

Subsystem: Metabolism of xenobiotics by cytochrome P450